Lipid metabolism > galactolipid and sulfolipid biosynthesis > monogalactosyldiacylglycerol synthase (MGD)
Manihot esculenta, MapMan bin assignment (MapMan store resource 540)

Identifier: 5.3.2
Parent bin: Lipid metabolism > galactolipid and sulfolipid biosynthesis

Genes assigned to this bin (3):
- LOC110600030 (monogalactosyldiacylglycerol synthase 2, chloroplastic)
- LOC110604125 (monogalactosyldiacylglycerol synthase, chloroplastic)
- LOC110611819 (monogalactosyldiacylglycerol synthase, chloroplastic)
